Aminobenzoate degradation - Antarctobacter heliothermus
KEGG pathway aht00627
Organism: Antarctobacter heliothermus (Prokaryotes > Bacteria > Alphaproteobacteria > Antarctobacter)
Genes are placed on KEGG's reference pathway by orthology. The organism may not use every step.
Class: Metabolism > Xenobiotics biodegradation and metabolism

Reactions:
- 4-Hydroxybenzoate => 4-Hydroxybenzoyl-CoA. ATP + 4-Hydroxybenzoate + CoA <=> AMP + Diphosphate + 4-Hydroxybenzoyl-CoA (R01300, EC 6.2.1.27). Catalysed by 4-hydroxybenzoate-CoA ligase: prpE (ANTHELSMS3_04347).
- Benzoate => Benzoyl-CoA. ATP + Benzoate + CoA <=> AMP + Diphosphate + Benzoyl-CoA (R01422, EC 6.2.1.25). Catalysed by 4-hydroxybenzoate-CoA ligase: prpE.
- Benzonitrile => Benzamide. Benzonitrile + H2O <=> Benzamide (R05596, EC 4.2.1.84). Catalysed by nitrile hydratase subunit alpha: ANTHELSMS3_04293; nitrile hydratase subunit beta: nthB (ANTHELSMS3_04292).
- Benzamide => Benzoate. Benzamide + H2O <=> Benzoate + Ammonia (R05590, EC 3.5.1.4). Catalysed by amidase: ANTHELSMS3_00409, ANTHELSMS3_01542, ANTHELSMS3_04650.
- 2-Pyrone-4,6-dicarboxylate => (1E)-4-Oxobut-1-ene-1,2,4-tricarboxylate. 2-Pyrone-4,6-dicarboxylate + H2O <=> (1E)-4-Oxobut-1-ene-1,2,4-tricarboxylate (R04277, EC 3.1.1.57). Catalysed by 2-pyrone-4,6-dicarboxylate lactonase: ligI (ANTHELSMS3_03529).
